One subsystem of AGORA2 Pediococcus acidilactici ERR2221295, a genome-scale metabolic model of Pediococcus acidilactici ERR2221295, version 2.01: 3 reactions and 1 gene.
Reactions are grouped by the subsystem they have in other AGORA2 strains.

1. a-galactosidase (melibiose), EC 3.2.1.22
   Water + Melibiose → D-Galactose + D-glucose  (cytoplasm)
   Genes: ERR2221295.contigs.RAST.CDS.254
   MetaNetX MNXR93706

2. a-galactosidase (stachyose), EC 3.2.1.22
   Water + Stachyose ⇌ D-Galactose + Raffinose  (cytoplasm)
   Genes: ERR2221295.contigs.RAST.CDS.254
   MetaNetX MNXR35877

3. Raffinose galactohydrolase, EC 3.2.1.22
   Water + Raffinose → D-Galactose + Sucrose  (cytoplasm)
   Genes: ERR2221295.contigs.RAST.CDS.254
   MetaNetX MNXR32322

Subsystem: Plant polysaccharide degradation